# Exopolysaccharide biosynthesis - Leisingera sp. NJS204
KEGG pathway lej00543
Organism: Leisingera sp. NJS204 (Prokaryotes > Bacteria > Alphaproteobacteria > Leisingera)
Genes are placed on KEGG's reference pathway by orthology. The organism may not use every step.
Class: Metabolism > Glycan biosynthesis and metabolism

Extracellular polysaccharides or exopolysaccharides (EPS) are diverse macromolecules synthesized by microorganisms and secreted into the surrounding environment. Major parts of biofilms for bacterial communities are formed by exopolysaccharides, such as colonic acid, alginate, Psl polysaccharide, poly-N-acetyl-glucosamine and vibrio polysaccharide. Other examples of EPSs include amylovoran and stewartan in plant-pathogenic bacteria, as well as industrially used xanthan.

## Genes
  cysE (ETW24_10460): serine O-acetyltransferase [K00640; EC 2.3.1.30]
  ETW24_22260: glycosyltransferase family 2 protein [K16557; EC 2.4.-.-]
  ETW24_22380: glycosyltransferase family 2 protein [K16556; EC 2.4.-.-]
  ETW24_22325: glycosyltransferase family 2 protein [K16556; EC 2.4.-.-]
  ETW24_22315: glycosyltransferase [K16555; EC 2.4.-.-]
  ETW24_22360: glycosyltransferase [K16564; EC 2.4.-.-]
